EMBL GEMs Sandarakinorhabdus limnophila DSM 17366: Threonine and Lysine Metabolism
Organism: Sandarakinorhabdus limnophila DSM 17366
13 reactions and 15 genes.
The model file names no subsystems; reactions are grouped by the subsystem or pathway that their identifiers have in BiGG, VMH, KEGG or MetaCyc, so a group may be only a fragment of its pathway.

reaction | equation | compartment | EC | gene rule | PMID
ASPK: Aspartate kinase | L-Aspartate + ATP <-> 4-Phospho-L-aspartate + ADP | cytosol | 2.7.2.4 | G566_RS0109395 | -
ASAD: Aspartate-semialdehyde dehydrogenase | L-Aspartate 4-semialdehyde + NADP+ + Phosphate <-> 4-Phospho-L-aspartate + H+ + NADPH | cytosol | 1.2.1.11 | G566_RS0104305 | -
ATHRDHr: L-allo-threonine dehydrogenase | L-Allo-threonine + NADP+ <-> L-2-Amino-3-oxobutanoate + H+ + NADPH | cytosol | 1.1.1.381 | - | -
HSDy: Homoserine dehydrogenase (NADPH) | L-Homoserine + NADP+ <-> L-Aspartate 4-semialdehyde + H+ + NADPH | cytosol | 1.1.1.3 | G566_RS0101770 | -
DHDPS: Dihydrodipicolinate synthase | L-Aspartate 4-semialdehyde + Pyruvate -> 2,3-Dihydrodipicolinate + H+ + 2 H2O | cytosol | - | dapA or WP_084706758.1 | -
DHDPRy: Dihydrodipicolinate reductase (NADPH) | 2,3-Dihydrodipicolinate + H+ + NADPH -> NADP+ + 2,3,4,5-Tetrahydrodipicolinate | cytosol | 1.3.1.26 | dapB | -
THDPS: Tetrahydrodipicolinate succinylase | H2O + Succinyl-CoA + 2,3,4,5-Tetrahydrodipicolinate -> CoA + N-Succinyl-2-L-amino-6-oxoheptanedioate | cytosol | 2.3.1.117 | dapD | -
SDPTA: Succinyldiaminopimelate transaminase | 2-Oxoglutarate + N-Succinyl-LL-2,6-diaminoheptanedioate <-> L-Glutamate + N-Succinyl-2-L-amino-6-oxoheptanedioate | cytosol | 2.6.1.17 | G566_RS0101810 or G566_RS0108600 | -
HSK: Homoserine kinase | ATP + L-Homoserine -> ADP + H+ + O-Phospho-L-homoserine | cytosol | 2.7.1.39 | thrB | -
THRS: Threonine synthase | H2O + O-Phospho-L-homoserine -> Phosphate + L-Threonine | cytosol | 4.2.3.1 | thrC | -
SDPDS: Succinyl-diaminopimelate desuccinylase | H2O + N-Succinyl-LL-2,6-diaminoheptanedioate -> LL-2,6-Diaminoheptanedioate + Succinate | cytosol | 3.5.1.18 | G566_RS0105165 or dapE | -
DAPE: Diaminopimelate epimerase | LL-2,6-Diaminoheptanedioate <-> Meso-2,6-Diaminoheptanedioate | cytosol | 5.1.1.7 | dapF | -
DAPDC: Diaminopimelate decarboxylase | Meso-2,6-Diaminoheptanedioate + H+ -> CO2 + L-Lysine | cytosol | 4.1.1.20 | lysA | -